One subsystem of KBase model GCF_000953015.1, a genome-scale metabolic model of Candidatus Methylopumilus turicensis: 9 reactions and 7 genes.
The model file names no subsystems; reactions are grouped by the subsystem or pathway that their identifiers have in BiGG, VMH, KEGG or MetaCyc, so a group may be only a fragment of its pathway.

1. (S)-2-Aceto-2-hydroxybutanoate:NADP+ oxidoreductase (isomerizing), EC 1.1.1.86, 5.4.99.3
   2-Aceto-2-hydroxybutanoate <=> (R)-3-Hydroxy-3-methyl-2-oxopentanoate  (cytosol)
   Genes: BN1209_RS02265
   KEGG R05069

2. (R)-2,3-Dihydroxy-3-methylpentanoate:NADP+ oxidoreductase (isomerizing), EC 1.1.1.86
   NADP + 2,3-Dihydroxy-3-methylvalerate <=> NADPH + H+ + (R)-3-Hydroxy-3-methyl-2-oxopentanoate  (cytosol)
   Genes: BN1209_RS02265
   KEGG R05068

3. 3-Isopropylmalate hydro-lyase, EC 4.2.1.33
   3-Isopropylmalate <=> H2O + 2-Isopropylmaleate  (cytosol)
   Genes: BN1209_RS04930 or BN1209_RS04935 or (BN1209_RS04930 and BN1209_RS04935)
   KEGG R04001

4. 2-Isopropylmalate hydro-lyase, EC 4.2.1.33
   2-Isopropylmalate <=> H2O + 2-Isopropylmaleate  (cytosol)
   Genes: BN1209_RS04930 or BN1209_RS04935 or (BN1209_RS04930 and BN1209_RS04935)
   KEGG R03968

5. 3-Isopropylmalate:NAD+ oxidoreductase, EC 1.1.1.85
   NAD + 3-Isopropylmalate <=> NADH + H+ + 2-isopropyl-3-oxosuccinate  (cytosol)
   Genes: BN1209_RS04925
   KEGG R04426

6. (R)-2,3-Dihydroxy-3-methylpentanoate hydro-lyase, EC 4.2.1.9
   2,3-Dihydroxy-3-methylvalerate => H2O + 3MOP  (cytosol)
   Genes: BN1209_RS01405 and BN1209_RS01410
   KEGG R05070

7. (R)-2,3-Dihydroxy-3-methylbutanoate:NADP+ oxidoreductase (isomerizing), EC 1.1.1.86
   NADP + 2,3-Dihydroxy-isovalerate <=> NADPH + H+ + 2-Oxo-3-hydroxyisovalerate  (cytosol)
   Genes: BN1209_RS02265
   KEGG R04440

8. L-Valine:pyruvate aminotransferase, EC 2.6.1.66
   Pyruvate + L-Valine => L-Alanine + 3-Methyl-2-oxobutanoate  (cytosol)
   KEGG R01215

9. acetyl-CoA:3-methyl-2-oxobutanoate C-acetyltransferase (thioester-hydrolysing, carboxymethyl-forming), EC 2.3.3.13, 4.1.3.12
   H2O + Acetyl-CoA + 3-Methyl-2-oxobutanoate => CoA + H+ + 2-Isopropylmalate  (cytosol)
   Genes: BN1209_RS07265
   KEGG R01213

Subsystem: Valine, leucine and isoleucine biosynthesis